EMBL GEMs Tepidiphilus margaritifer DSM 15129: Transport, Outer Membrane
Organism: Tepidiphilus margaritifer DSM 15129
26 reactions and 5 genes.
The model file names no subsystems; reactions are grouped by the subsystem or pathway that their identifiers have in BiGG, VMH, KEGG or MetaCyc, so a group may be only a fragment of its pathway.

1. 3-methylbutanoic acid transport via diffusion (extracellular to periplasm) (3MBtex)
   3-Methylbutanoic acid [extracellular space] <=> 3-Methylbutanoic acid [periplasm]
   Genes: WP_028873784.1

2. 3OXOADPt LPAREN ex RPAREN (3OXOADPt_ex)
   3-Oxoadipate [extracellular space] <=> 3-Oxoadipate [periplasm]

3. Aerobactin secretion (to extracellular) (ARBTNtex)
   Aerobactin minus Fe3 [periplasm] + H+ [periplasm] => H+ [cytosol] + Aerobactin minus Fe3 [extracellular space]

4. Aerobactin transport via ton system (extracellular) (ARBTNtonex)
   Aerobactin [extracellular space] + H+ [periplasm] => H+ [cytosol] + Aerobactin [periplasm]

5. Benzoate transport via diffusion (extracellular to periplasm) (BZtex)
   Benzoate [extracellular space] <=> Benzoate [periplasm]
   Genes: WP_028873784.1

6. Catechol transport via diffusion  extracellular to periplasm (CATECHOLtex)
   Catechol [extracellular space] <=> Catechol [periplasm]

7. Cromate transport via diffusion (extracellular to periplasm) (CRO4tex)
   Chromate [extracellular space] <=> Chromate [periplasm]
   Genes: WP_028873784.1

8. Fatty acid (dodecanoate) transport via facilitated irreversible diffusion (extracellular to periplasm) (DDCAtexi)
   Dodecanoate (n-C12:0) [extracellular space] => Dodecanoate (n-C12:0) [periplasm]
   Genes: WP_028874685.1

9. Fe-enterobactin transport via ton system (extracellular) (FEENTERtonex)
   Fe-enterobactin [extracellular space] + H+ [periplasm] => H+ [cytosol] + Fe-enterobactin [periplasm]

10. Ferrioxamine E fe transport via diffusion extracellular to periplasm (FEROXEFEtex)
   Ferrioxamine-E-fe [extracellular space] <=> Ferrioxamine-E-fe [periplasm]

11. Guanine transport via diffusion (extracellular to periplasm) (GUAtex)
   Guanine [extracellular space] <=> Guanine [periplasm]
   Genes: WP_028873784.1

12. Hexadecanoate transport via facilitated irreversible diffusion (extracellular to periplasm) (HDCAtexi)
   Hexadecanoate (n-C16:0) [extracellular space] => Hexadecanoate (n-C16:0) [periplasm]
   Genes: WP_028874685.1

13. Hexadecenoate transport via facilitated irreversible diffusion (extracellular to periplasm) (HDCEAtexi)
   Hexadecenoate (n-C16:1) [extracellular space] => Hexadecenoate (n-C16:1) [periplasm]
   Genes: WP_028874685.1

14. 4-hydroxyphenylacetate transport via diffusion (extracellular to periplasm) (HPAtex)
   4-Hydroxyphenylacetate [extracellular space] <=> 4-Hydroxyphenylacetate [periplasm]

15. Isobutyrate transport via diffusion (extracellular to periplasm) (IBTtex)
   Isobutyrate [extracellular space] <=> Isobutyrate [periplasm]
   Genes: WP_028873784.1

16. Octadecanoate transport via facilitated irreversible diffusion (extracellular to periplasm) (OCDCAtexi)
   Octadecanoate (n-C18:0) [extracellular space] => Octadecanoate (n-C18:0) [periplasm]
   Genes: WP_028874685.1

17. Octadecenoate (n-C18:1) transport via facilitated irreversible diffusion (extracellular to periplasm) (OCDCEAtexi)
   Octadecenoate (n-C18:1) [extracellular space] => Octadecenoate (n-C18:1) [periplasm]
   Genes: WP_028874685.1

18. Oxalate:Formate antiporter (extracellular to periplasm) (OXFOtex)
   Oxalate [extracellular space] <=> Oxalate [periplasm]
   Genes: WP_028873784.1

19. Protoheme transport irreversible out via diffusion (periplasm to extracellular) (PHEMEtiex)
   Protoheme [periplasm] => Protoheme [extracellular space]

20. Toluene  outer membrane porin transport (TOLtex)
   Toluene [extracellular space] <=> Toluene [periplasm]
   Genes: WP_028873784.1

21. Tetradecanoate transport via facilitated irreversible diffusion (extracellular to periplasm) (TTDCAtexi)
   Tetradecanoate (n-C14:0) [extracellular space] => Tetradecanoate (n-C14:0) [periplasm]
   Genes: WP_028874685.1

22. Tetradecenoate transport via facilitated irreversible diffusion (extracellular to periplasm) (TTDCEAtexi)
   Tetradecenoate (n-C14:1) [extracellular space] => Tetradecenoate (n-C14:1) [periplasm]
   Genes: WP_028874685.1

23. Novobiocin transport via diffusion (extracellular to periplasm) (NOVBCNtex)
   Novobiocin [extracellular space] <=> Novobiocin [periplasm]
   Genes: none (spontaneous)

24. Novobiocin transport via TolC system (NOVBCNtpp)
   H+ [periplasm] + Novobiocin [periplasm] => H+ [cytosol] + Novobiocin [extracellular space]
   Genes: WP_028874001.1 and WP_037989223.1 and WP_037989893.1

25. Rifampin transport via diffusion (extracellular to periplasm) (RFAMPtex)
   Rifampin [extracellular space] <=> Rifampin [periplasm]
   Genes: none (spontaneous)

26. Rifampin transport via TolC system (RFAMPtpp)
   H+ [periplasm] + Rifampin [periplasm] => H+ [cytosol] + Rifampin [extracellular space]
   Genes: WP_028874001.1 and WP_037989223.1 and WP_037989893.1